Organism: Streptosporangium minutum. Proteins placed by automatic annotation (unreviewed entries).

Sub-pathway: iminoaspartate from L-aspartate (oxidase route)
Step 1 of 1: L-aspartate oxidase (EC 1.4.3.16); nicotinate-nucleotide diphosphorylase (carboxylating) (EC 2.4.2.19). Genes: CA984_03200 (A0A243RW58)
  L-aspartate + O2 = iminosuccinate + H2O2 [RHEA:25876]
  nicotinate beta-D-ribonucleotide + CO2 + diphosphate = quinolinate + 5-phospho-alpha-D-ribose 1-diphosphate + 2 H(+) [RHEA:12733]

Sub-pathway: nicotinate D-ribonucleotide from nicotinate
Step 1 of 1: nicotinate phosphoribosyltransferase (EC 6.3.4.21). Genes: CA984_15670 (A0A243RPJ9)
  5-phospho-alpha-D-ribose 1-diphosphate + nicotinate + ATP + H2O = nicotinate beta-D-ribonucleotide + ADP + phosphate + diphosphate [RHEA:36163]

Sub-pathway: deamido-NAD(+) from nicotinate D-ribonucleotide
Step 1 of 1: nicotinate-nucleotide adenylyltransferase (EC 2.7.7.18). Genes: nadD (CA984_25130, A0A243RGB7)
  nicotinate beta-D-ribonucleotide + ATP + H(+) = deamido-NAD(+) + diphosphate [RHEA:22860]

Sub-pathway: NAD(+) from deamido-NAD(+) (L-Gln route)
Step 1 of 1: NAD(+) synthase (glutamine-hydrolyzing) (EC 6.3.5.1). Genes: nadE (CA984_23045, A0A2C9ZLV0)
  deamido-NAD(+) + L-glutamine + ATP + H2O = L-glutamate + AMP + diphosphate + NAD(+) + H(+) [RHEA:24384]

Sub-pathway: NAD(+) from deamido-NAD(+) (ammonia route)
Step 1 of 1: NAD(+) synthase (EC 6.3.1.5). Genes: nadE (CA984_15190, A0A243RN59)
  deamido-NAD(+) + NH4(+) + ATP = AMP + diphosphate + NAD(+) + H(+) [RHEA:21188]

Sub-pathway: quinolinate from L-kynurenine
Step 1 of 3: kynurenine 3-monooxygenase (EC 1.14.13.9). Genes: kmo (CA984_04540, A0A243RVJ4)
  L-kynurenine + NADPH + O2 + H(+) = 3-hydroxy-L-kynurenine + NADP(+) + H2O [RHEA:20545]
Step 2 of 3: kynureninase (EC 3.7.1.3). Genes: kynU (CA984_37035, A0A243R3K7)
  3-hydroxy-L-kynurenine + H2O = 3-hydroxyanthranilate + L-alanine + H(+) [RHEA:25143]
  L-kynurenine + H2O = anthranilate + L-alanine + H(+) [RHEA:16813]
Step 3 of 3: 3-hydroxyanthranilate 3,4-dioxygenase (EC 1.13.11.6). Genes: nbaC (CA984_37020, A0A243R3K8)
  3-hydroxyanthranilate + O2 = (2Z,4Z)-2-amino-3-carboxymuconate 6-semialdehyde [RHEA:17953]

Sub-pathway: quinolinate from iminoaspartate
Step 1 of 1: quinolinate synthase (EC 2.5.1.72). Genes: nadA (CA984_42750, A0A243QE35)
  iminosuccinate + dihydroxyacetone phosphate = quinolinate + phosphate + 2 H2O + H(+) [RHEA:25888]

Pathway: NAD(+) biosynthesis (cofactor biosynthesis) in Streptosporangium minutum.
